FoF1-type ATP synthase in Streptantibioticus cattleyicolor NRRL 8057 DSM 46488

Genome GCF_000237305.1 (Actinomycetota); 8 of 12 orthologous groups present.

- AtpA, FoF1-type ATP synthase, alpha subunit (COG0056; EC 7.1.2.2): SCAT_RS27980 (WP_014144906.1, 523 aa)
- AtpD, FoF1-type ATP synthase, beta subunit (COG0055; EC 7.1.2.2): SCAT_RS27990 (WP_014144908.1, 484 aa)
- AtpG, FoF1-type ATP synthase, gamma subunit (COG0224; EC 7.1.2.2): SCAT_RS27985 (WP_014144907.1, 304 aa)
- AtpH, FoF1-type ATP synthase, delta subunit (COG0712; EC 7.1.2.2): SCAT_RS27975 (WP_014144905.1, 271 aa)
- AtpC, FoF1-type ATP synthase, epsilon subunit (COG0355; EC 7.1.2.2): SCAT_RS27995 (WP_173405736.1, 125 aa)
- AtpB, FoF1-type ATP synthase, membrane subunit a (COG0356; EC 7.1.2.2): SCAT_RS27960 (WP_014144902.1, 264 aa)
- AtpF, FoF1-type ATP synthase, membrane subunit b or b' (COG0711; EC 7.1.2.2): SCAT_RS27970 (WP_014144904.1, 184 aa), SCAT_RS28990 (WP_014145117.1, 377 aa)
- AtpE, FoF1-type ATP synthase, membrane subunit c/Archaeal/vacuolar-type H+-ATPase, subunit K (COG0636; EC 7.1.2.2): SCAT_RS27965 (WP_014144903.1, 80 aa)
Not found in this genome: AtpI (COG3312), AtpZ (COG5336), Atp1 (COG5756), AtpR (COG5757)
